# Cell cycle organisation > mitosis and meiosis > metaphase to anaphase transition > Anaphase-Promoting Complex/Cyclosome (APC/C)-dependent ubiquitination > APC/C E3 ubiquitin protein ligase complex > catalytic core subcomplex > component APC10

Organism: Spirodela polyrhiza
Source: MapMan bin assignment (PLAZA 5.0)

Genes assigned to this bin (1):
- Spipo12G0009500

Identifier: 13.3.3.1.1.3.2
Parent bin: Cell cycle organisation > mitosis and meiosis > metaphase to anaphase transition > Anaphase-Promoting Complex/Cyclosome (APC/C)-dependent ubiquitination > APC/C E3 ubiquitin protein ligase complex > catalytic core subcomplex
